Photosynthesis > photophosphorylation > photosystem I > LHC-I complex > component LHCa5
Triticum turgidum, MapMan bin assignment (PLAZA 5.0)

Identifier: 1.1.4.1.5
Parent bin: Photosynthesis > photophosphorylation > photosystem I > LHC-I complex

Genes assigned to this bin (2):
- TRITD6Bv1G187670
- TRITD6Av1G194720
